Zebrafish-GEM: Fatty acid biosynthesis (odd-chain)
Organism: Danio rerio
29 reactions and 1 gene.

1. fatty acid synthase ([ACP]), EC 2.3.1.85
   [ACP] + propanoyl-CoA → CoA + propanoyl-[ACP]  (cytosol)
   Genes: fasn

2. fatty acid synthase (malonyl-[ACP]), EC 2.3.1.85
   H+ + malonyl-[ACP] + propanoyl-[ACP] → [ACP] + 3-oxopentanoyl-[ACP] + CO2  (cytosol)
   Genes: fasn

3. fatty acid synthase (3-oxopentanoyl-[ACP]), EC 2.3.1.85
   3-oxopentanoyl-[ACP] + H+ + NADPH → 3-hydroxypentanoyl-[ACP] + NADP+  (cytosol)
   Genes: fasn

4. fatty acid synthase (3-hydroxypentanoyl-[ACP]), EC 2.3.1.85
   3-hydroxypentanoyl-[ACP] → (2E)-pentenoyl-[ACP] + H2O  (cytosol)
   Genes: fasn

5. fatty acid synthase ((2E)-pentenoyl-[ACP]), EC 2.3.1.85
   (2E)-pentenoyl-[ACP] + H+ + NADPH → NADP+ + pentanoyl-[ACP]  (cytosol)
   Genes: fasn

6. fatty acid synthase (malonyl-[ACP]), EC 2.3.1.85
   H+ + malonyl-[ACP] + pentanoyl-[ACP] → [ACP] + 3-oxoheptanoyl-[ACP] + CO2  (cytosol)
   Genes: fasn

7. fatty acid synthase (3-oxoheptanoyl-[ACP]), EC 2.3.1.85
   3-oxoheptanoyl-[ACP] + H+ + NADPH → 3-hydroxyheptanoyl-[ACP] + NADP+  (cytosol)
   Genes: fasn

8. fatty acid synthase (3-hydroxyheptanoyl-[ACP]), EC 2.3.1.85
   3-hydroxyheptanoyl-[ACP] → (2E)-heptenoyl-[ACP] + H2O  (cytosol)
   Genes: fasn

9. fatty acid synthase ((2E)-heptenoyl-[ACP]), EC 2.3.1.85
   (2E)-heptenoyl-[ACP] + H+ + NADPH → heptanoyl-[ACP] + NADP+  (cytosol)
   Genes: fasn

10. fatty acid synthase (heptanoyl-[ACP]), EC 2.3.1.85
   H+ + heptanoyl-[ACP] + malonyl-[ACP] → [ACP] + 3-oxononanoyl-[ACP] + CO2  (cytosol)
   Genes: fasn

11. fatty acid synthase (3-oxononanoyl-[ACP]), EC 2.3.1.85
   3-oxononanoyl-[ACP] + H+ + NADPH → 3-hydroxynonanoyl-[ACP] + NADP+  (cytosol)
   Genes: fasn

12. fatty acid synthase (3-hydroxynonanoyl-[ACP]), EC 2.3.1.85
   3-hydroxynonanoyl-[ACP] → (2E)-nonenoyl-[ACP] + H2O  (cytosol)
   Genes: fasn

13. fatty acid synthase ((2E)-nonenoyl-[ACP]), EC 2.3.1.85
   (2E)-nonenoyl-[ACP] + H+ + NADPH → NADP+ + nonanoyl-[ACP]  (cytosol)
   Genes: fasn

14. fatty acid synthase (malonyl-[ACP]), EC 2.3.1.85
   H+ + malonyl-[ACP] + nonanoyl-[ACP] → [ACP] + 3-oxoundecanoyl-[ACP] + CO2  (cytosol)
   Genes: fasn

15. fatty acid synthase (3-oxoundecanoyl-[ACP]), EC 2.3.1.85
   3-oxoundecanoyl-[ACP] + H+ + NADPH → 3-hydroxyundecanoyl-[ACP] + NADP+  (cytosol)
   Genes: fasn

16. fatty acid synthase (3-hydroxyundecanoyl-[ACP]), EC 2.3.1.85
   3-hydroxyundecanoyl-[ACP] → (2E)-undecenoyl-[ACP] + H2O  (cytosol)
   Genes: fasn

17. fatty acid synthase ((2E)-undecenoyl-[ACP]), EC 2.3.1.85
   (2E)-undecenoyl-[ACP] + H+ + NADPH → NADP+ + undecanoyl-[ACP]  (cytosol)
   Genes: fasn

18. fatty acid synthase (malonyl-[ACP]), EC 2.3.1.85
   H+ + malonyl-[ACP] + undecanoyl-[ACP] → [ACP] + 3-oxotridecanoyl-[ACP] + CO2  (cytosol)
   Genes: fasn

19. fatty acid synthase (3-oxotridecanoyl-[ACP]), EC 2.3.1.85
   3-oxotridecanoyl-[ACP] + H+ + NADPH → 3-hydroxytridecanoyl-[ACP] + NADP+  (cytosol)
   Genes: fasn

20. fatty acid synthase (3-hydroxytridecanoyl-[ACP]), EC 2.3.1.85
   3-hydroxytridecanoyl-[ACP] → (2E)-tridecenoyl-[ACP] + H2O  (cytosol)
   Genes: fasn

21. fatty acid synthase ((2E)-tridecenoyl-[ACP]), EC 2.3.1.85
   (2E)-tridecenoyl-[ACP] + H+ + NADPH → NADP+ + tridecanoyl-[ACP]  (cytosol)
   Genes: fasn

22. fatty acid synthase (malonyl-[ACP]), EC 2.3.1.85
   H+ + malonyl-[ACP] + tridecanoyl-[ACP] → [ACP] + 3-oxopentadecanoyl-[ACP] + CO2  (cytosol)
   Genes: fasn

23. fatty acid synthase (3-oxopentadecanoyl-[ACP]), EC 2.3.1.85
   3-oxopentadecanoyl-[ACP] + H+ + NADPH → 3-hydroxypentadecanoyl-[ACP] + NADP+  (cytosol)
   Genes: fasn

24. fatty acid synthase (3-hydroxypentadecanoyl-[ACP]), EC 2.3.1.85
   3-hydroxypentadecanoyl-[ACP] → (2E)-pentadecenoyl-[ACP] + H2O  (cytosol)
   Genes: fasn

25. fatty acid synthase ((2E)-pentadecenoyl-[ACP]), EC 2.3.1.85
   (2E)-pentadecenoyl-[ACP] + H+ + NADPH → NADP+ + pentadecanoyl-[ACP]  (cytosol)
   Genes: fasn

26. fatty acid synthase (malonyl-[ACP]), EC 2.3.1.85
   H+ + malonyl-[ACP] + pentadecanoyl-[ACP] → [ACP] + 3-oxoheptadecanoyl-[ACP] + CO2  (cytosol)
   Genes: fasn

27. fatty acid synthase (3-oxoheptadecanoyl-[ACP]), EC 2.3.1.85
   3-oxoheptadecanoyl-[ACP] + H+ + NADPH → 3-hydroxyheptadecanoyl-[ACP] + NADP+  (cytosol)
   Genes: fasn

28. fatty acid synthase (3-hydroxyheptadecanoyl-[ACP]), EC 2.3.1.85
   3-hydroxyheptadecanoyl-[ACP] → (2E)-heptadecenoyl-[ACP] + H2O  (cytosol)
   Genes: fasn

29. fatty acid synthase ((2E)-heptadecenoyl-[ACP]), EC 2.3.1.85
   (2E)-heptadecenoyl-[ACP] + H+ + NADPH → heptadecanoyl-[ACP] + NADP+  (cytosol)
   Genes: fasn